L-serine biosynthesis in Pochonia chlamydosporia 170

Class: Amino-acid biosynthesis. Proteins placed by automatic annotation (unreviewed entries).

Sub-pathway: L-serine from 3-phospho-D-glycerate
Step 1 of 3: phosphoglycerate dehydrogenase (EC 1.1.1.95). Genes: VFPPC_01563 (A0A179G832)
  (2R)-3-phosphoglycerate + NAD(+) = 3-phosphooxypyruvate + NADH + H(+) [RHEA:12641]

Not placed at a step:
Other members. Genes: VFPPC_08624 (A0A179FQ37)
